Prephenate biosynthesis in Thalassotalea mangrovi

Class: Metabolic intermediate biosynthesis. Proteins placed by automatic annotation (unreviewed entries).

Sub-pathway: prephenate from chorismate
Step 1 of 1: chorismate mutase (EC 5.4.99.5); prephenate dehydratase (EC 4.2.1.51). Genes: pheA (E8M12_01590, A0A4U1BA10)
  chorismate = prephenate [RHEA:13897]
  prephenate + H(+) = 3-phenylpyruvate + CO2 + H2O [RHEA:21648]

Not placed at a step:
Other members. Genes: tyrA (E8M12_12315, A0A4U1B3C9)
